# Phosphotransferase system (PTS) - Acidovorax sp. JS42
KEGG pathway ajs02060
Organism: Acidovorax sp. JS42 (Prokaryotes > Bacteria > Betaproteobacteria > Acidovorax)
Derived from the reference map by orthology, which does not show that the pathway is active here.
Class: Environmental Information Processing > Membrane transport

## Interactions and regulation (reference wiring, genes placed by orthology)
Key: -> activation, -| inhibition, => induced expression, =| repressed expression, --- binding, -+- dissociation, ..> indirect effect, -/- lost interaction, ... state change.
Ajs_0297 [ptsI] -> Ajs_0296 [ptsH] (phosphorylation)
Ajs_0296 [ptsH] -> Ajs_0295 [manXa] (phosphorylation)
Ajs_0295 [manXa] is linked to D-Mannose 6-phosphate (relation type not given)
D-Mannose is linked to Ajs_0295 [manXa] (relation type not given)
Nitrogen is linked to Ajs_3926 [ptsN] (relation type not given)

## Genes
Ajs_0297: phosphoenolpyruvate--protein phosphotransferase [K08483; EC 2.7.3.9]
Ajs_0296: Phosphotransferase system, phosphocarrier protein HPr [K02784]
Ajs_0295: PTS system fructose subfamily IIA component [K02793; EC 2.7.1.191]
Ajs_3926: PTS IIA-like nitrogen-regulatory protein PtsN [K02806; EC 2.7.1.-]
